Na+-translocating Fd:NADH oxidoreductase in Photorhabdus laumondii sub laumondii TTO1

Genome GCF_000196155.1 (Gammaproteobacteria); 6 of 6 orthologous groups present.

- RnfA, Na+-translocating ferredoxin:NAD+ oxidoreductase RNF, RnfA subunit (COG4657; EC 7.2.1.2): PLU_RS11810 (WP_011146612.1, 193 aa)
- RnfB, Na+-translocating ferredoxin:NAD+ oxidoreductase RNF, RnfB subunit (COG2878; EC 7.2.1.2): PLU_RS11815 (WP_011146613.1, 210 aa)
- RnfC, Na+-translocating ferredoxin:NAD+ oxidoreductase  RNF, RnfC subunit (COG4656; EC 7.2.1.2): PLU_RS11820 (WP_011146614.1, 852 aa)
- RnfD, Na+-translocating ferredoxin:NAD+ oxidoreductase  RNF, RnfD subunit (COG4658; EC 7.2.1.2): PLU_RS11825 (WP_011146615.1, 359 aa)
- RnfE, Na+-translocating ferredoxin:NAD+ oxidoreductase  RNF, RnfE subunit (COG4660; EC 7.2.1.2): PLU_RS11835 (WP_011146617.1, 232 aa)
- RnfG, Na+-translocating ferredoxin:NAD+ oxidoreductase RNF, RnfG subunit (COG4659; EC 7.2.1.2): PLU_RS11830 (WP_011146616.1, 209 aa)
